flavonoid biosynthesis

Organism: Setaria italica
Source: SetariaCyc table of 20230103 (computationally predicted pathway/genome database)

Reactions in order:
1. 4-coumarate + coenzyme A + ATP => (E)-4-coumaroyl-CoA + AMP + diphosphate (EC 6.2.1.12; 4-COUMARATE--COA-LIGASE-RXN)
   enzyme: 4-coumarate--CoA ligase, encoded by Seita.9G537200, Seita.9G554000, Seita.1G283300, Seita.1G065800, Seita.6G167900, Seita.6G093400, Seita.4G191500, Seita.3G265000
2. 3 H+ + (E)-4-coumaroyl-CoA + 3 malonyl-CoA => naringenin chalcone + 3 CO2 + 4 coenzyme A (EC 2.3.1.74; NARINGENIN-CHALCONE-SYNTHASE-RXN)
   enzyme: naringenin-chalcone synthase, encoded by Seita.9G216100, Seita.9G142900, Seita.7G036700, Seita.7G036600, Seita.7G249300, Seita.8G105600, Seita.8G139300, Seita.8G139600, Seita.8G125800, Seita.8G139500, Seita.8G140200, Seita.8G139800
3. naringenin chalcone => (2S)-naringenin (EC 5.5.1.6; APIGNAR-RXN)
   enzyme: chalcone isomerase, encoded by Seita.2G360500, Seita.8G013300, Seita.3G108800, Seita.4G087400, Seita.7G301600, Seita.1G143800, Seita.1G339600, Seita.9G034700
4. (2S)-naringenin + 2-oxoglutarate + dioxygen => (+)-dihydrokaempferol + succinate + CO2 (EC 1.14.11.9; NARINGENIN-3-DIOXYGENASE-RXN)
   enzyme: flavanone 3-dioxygenase, encoded by Seita.2G088700, Seita.2G136600, Seita.8G090900, Seita.3G030100, Seita.3G026900, Seita.3G030000, Seita.3G049100, Seita.4G054800, Seita.4G054900, Seita.4G044800, Seita.7G210600, Seita.7G259700, Seita.7G259600, Seita.7G210500, Seita.6G041500, Seita.6G250500, Seita.6G186300, Seita.9G561700, Seita.9G572000, Seita.9G167500, Seita.9G342600, Seita.9G561500, Seita.9G208000
5. 4 H+ + (E)-4-coumaroyl-CoA + 3 malonyl-CoA + NADPH => isoliquiritigenin + 4 coenzyme A + 3 CO2 + NADP+ + H2O (EC 2.3.1.170; RXN-3142)
   enzyme: chalcone reductase, encoded by Seita.7G114300
   follows step 1

Genes (52): Seita.9G537200, Seita.9G554000, Seita.1G283300, Seita.1G065800, Seita.6G167900, Seita.6G093400, Seita.4G191500, Seita.3G265000, Seita.9G216100, Seita.9G142900, Seita.7G036700, Seita.7G036600, Seita.7G249300, Seita.8G105600, Seita.8G139300, Seita.8G139600, Seita.8G125800, Seita.8G139500, Seita.8G140200, Seita.8G139800, Seita.2G360500, Seita.8G013300, Seita.3G108800, Seita.4G087400, Seita.7G301600, Seita.1G143800, Seita.1G339600, Seita.9G034700, Seita.2G088700, Seita.2G136600, Seita.8G090900, Seita.3G030100, Seita.3G026900, Seita.3G030000, Seita.3G049100, Seita.4G054800, Seita.4G054900, Seita.4G044800, Seita.7G210600, Seita.7G259700, Seita.7G259600, Seita.7G210500, Seita.6G041500, Seita.6G250500, Seita.6G186300, Seita.9G561700, Seita.9G572000, Seita.9G167500, Seita.9G342600, Seita.9G561500, Seita.9G208000, Seita.7G114300

Identifier: PWY1F-FLAVSYN
Synonyms: flavonoid biosynthesis
Pathway class: Flavonoid Biosynthesis
Linked pathways: 4-coumarate -> phenylpropanoid biosynthesis, initial reactions; (+)-dihydrokaempferol -> flavonol biosynthesis -> leucopelargonidin and leucocyanidin biosynthesis
Evidence in the reference record: experimental
References: PMID 10536025

Summary (from the reference record of this pathway):
Flavonoids are secondary metabolites formed from phenylpropanoid and fatty acid derivatives and have important functions, acting as UV-B protectors [PMID 11724379], attractors of pollinators and seed dispersers, insect feeding attractors, anti-feedants, signal molecules in legume-rhizobium bacteria interactions [PMID 3738520], and fungicides. Flavonoids have also received a lot of attention due to their effect of human health. In some plant species, flavonoids are required for fertility, but this is not the case in Arabidopsis [PMID 8672888]. Biosynthesis is thought to occur in the cytoplasm through enzymes that are associated with the endoplasmatic reticulum membranes [PMID 3321063] where the enzymes form a large, macromolecular complex [PMID 10536025]. The structure of the major flavonoids in Arabidopsis have recently been described [PMID 10514319]. Under greenhouse conditions, only kaempferol glycosides accumulate in Arabidopsis. With higher UV exposure, quercetin metabolites can be detected as well [PMID 10514319]. Most flavonoids accumulate in the vacuole, the cuticular wax and in the cell wall [PMID 10975502]. Flavonoids constitute a relatively diverse family of aromatic molecules that are derived from Phenylalanine and malonyl-coenzyme A (CoA; via the fatty acidic pathway). [PMID 11402179] There are six major subgroups found in most higher plants: the chalcones, flavones, flavonols, flavandiols, anthocyanins, and condensed tannins (proanthocyanidins); a seventh group, the aurones, are not ubiquitos. Isoflavonoids are found mostly in legumes but also in a small number of non-legume plants and another specialized form of flavonoids, the phlobaphenes (monomers: 3-deoxyanthocyanins), have been detected in only a few species so far. Stilbenes, closely related to flavonoids, are synthesized by yet another group of unrelated species.
